# Cell cycle organisation > mitosis and meiosis > meiotic recombination > meiotic double strand break initiation > meiotic topoisomerase-VI complex > component a/SPO11

Organism: Miscanthus sinensis
Source: MapMan bin assignment (PLAZA 5.0)

Genes assigned to this bin (2):
- Misin07G168200
- Misin13G029100

Identifier: 13.3.5.2.1.1
Parent bin: Cell cycle organisation > mitosis and meiosis > meiotic recombination > meiotic double strand break initiation > meiotic topoisomerase-VI complex
